Clusters of the STRING functional association network
Organism: Laodelphax striatellus
Each line gives the genes, then the name.

A0A482WIZ1 (Uncharacterized protein); A0A482WJ68 (BTB domain-containing protein); A0A482WMS2 (PHR domain-containing protein); A0A482WRP5 (BTB domain-containing protein); A0A482WW95 (BTB domain-containing protein); A0A482WZP8 (Uncharacterized protein); A0A482X184 (DUF3736 domain-containing protein); A0A482X1B6 (BTB domain-containing protein); A0A482X3A4 (BTB domain-containing protein); A0A482X3X3 (BTB domain-containing protein); A0A482X4A3 (BTB domain-containing protein); A0A482X4B9 (BTB domain-containing protein); A0A482X4J6 (BTB domain-containing protein); A0A482XD41 (BTB domain-containing protein); A0A482XD60 (Uncharacterized protein); A0A482XH84 (BTB domain-containing protein); A0A482XN26 (BTB domain-containing protein); A0A482XPD8 (BTB domain-containing protein); A0A482XSB4 (BTB domain-containing protein); A0A482XTP3 (BTB domain-containing protein) -> Mixed, incl. BTB And C-terminal Kelch, and Histone H3-K79 methylation
A0A482WIZ1 (Uncharacterized protein); A0A482WJ68 (BTB domain-containing protein); A0A482WMS2 (PHR domain-containing protein); A0A482WW95 (BTB domain-containing protein); A0A482WZP8 (Uncharacterized protein); A0A482X184 (DUF3736 domain-containing protein); A0A482X1B6 (BTB domain-containing protein); A0A482X3A4 (BTB domain-containing protein); A0A482X4A3 (BTB domain-containing protein); A0A482X4J6 (BTB domain-containing protein); A0A482XD41 (BTB domain-containing protein); A0A482XD60 (Uncharacterized protein); A0A482XPD8 (BTB domain-containing protein); A0A482XSB4 (BTB domain-containing protein); A0A482XTP3 (BTB domain-containing protein) -> BTB And C-terminal Kelch, and Histone H3-K79 methylation
A0A482WIZ1 (Uncharacterized protein); A0A482WMS2 (PHR domain-containing protein); A0A482WZP8 (Uncharacterized protein); A0A482X184 (DUF3736 domain-containing protein); A0A482X1B6 (BTB domain-containing protein); A0A482X4A3 (BTB domain-containing protein); A0A482X4J6 (BTB domain-containing protein); A0A482XD60 (Uncharacterized protein); A0A482XPD8 (BTB domain-containing protein); A0A482XSB4 (BTB domain-containing protein) -> BTB And C-terminal Kelch, and Histone H3-K79 methylation
A0A482WMS2 (PHR domain-containing protein); A0A482WZP8 (Uncharacterized protein); A0A482XD60 (Uncharacterized protein); A0A482XPD8 (BTB domain-containing protein); A0A482XSB4 (BTB domain-containing protein) -> Mixed, incl. PHR domain , and Negative regulation of protein neddylation
A0A482WJ92 (Uncharacterized protein); A0A482WL44 (UDP-glucuronosyltransferase); A0A482WMJ0 (Uncharacterized protein); A0A482WRY3 (Uncharacterized protein); A0A482WTF3 (Uncharacterized protein); A0A482WTH7 (Uncharacterized protein); A0A482WWV9 (Uncharacterized protein); A0A482WYI3 (Uncharacterized protein); A0A482WZ29 (Sulfotransfer_1 domain-containing protein); A0A482WZ99 (Uncharacterized protein); A0A482X0D4 (Sulfotransfer_1 domain-containing protein); A0A482X1B4 (Uncharacterized protein); A0A482X3M6 (Uncharacterized protein); A0A482X8M9 (Uncharacterized protein); A0A482XAE0 (Sulfotransfer_1 domain-containing protein); A0A482XB51 (UDP-glucuronosyltransferase); A0A482XBF2 (Uncharacterized protein); A0A482XC17 (UDPGT domain-containing protein); A0A482XIN2 (UDP-glucuronosyltransferase); A0A482XJX4 (Uncharacterized protein); A0A482XLU2 (Uncharacterized protein); A0A482XPR9 (UDP-glucuronosyltransferase); A0A482XPU9 (Uncharacterized protein); A0A482XQT8 (Uncharacterized protein); A0A482XRQ3 (Sulfotransfer_1 domain-containing protein); A0A482XTV4 (UDPGT domain-containing protein); A0A482XW71 (Uncharacterized protein) -> UDP-glucuronosyl/UDP-glucosyltransferase, and Sulfation
A0A482WJ92 (Uncharacterized protein); A0A482WL44 (UDP-glucuronosyltransferase); A0A482WRY3 (Uncharacterized protein); A0A482WTF3 (Uncharacterized protein); A0A482WTH7 (Uncharacterized protein); A0A482WWV9 (Uncharacterized protein); A0A482WYI3 (Uncharacterized protein); A0A482WZ29 (Sulfotransfer_1 domain-containing protein); A0A482X0D4 (Sulfotransfer_1 domain-containing protein); A0A482X1B4 (Uncharacterized protein); A0A482X3M6 (Uncharacterized protein); A0A482X8M9 (Uncharacterized protein); A0A482XAE0 (Sulfotransfer_1 domain-containing protein); A0A482XB51 (UDP-glucuronosyltransferase); A0A482XBF2 (Uncharacterized protein); A0A482XC17 (UDPGT domain-containing protein); A0A482XJX4 (Uncharacterized protein); A0A482XLU2 (Uncharacterized protein); A0A482XPR9 (UDP-glucuronosyltransferase); A0A482XQT8 (Uncharacterized protein); A0A482XRQ3 (Sulfotransfer_1 domain-containing protein); A0A482XW71 (Uncharacterized protein) -> UDP-glucuronosyl/UDP-glucosyltransferase, and Sulfation
A0A482WL44 (UDP-glucuronosyltransferase); A0A482WRY3 (Uncharacterized protein); A0A482WTF3 (Uncharacterized protein); A0A482WTH7 (Uncharacterized protein); A0A482WWV9 (Uncharacterized protein); A0A482WYI3 (Uncharacterized protein); A0A482X0D4 (Sulfotransfer_1 domain-containing protein); A0A482X3M6 (Uncharacterized protein); A0A482X8M9 (Uncharacterized protein); A0A482XAE0 (Sulfotransfer_1 domain-containing protein); A0A482XB51 (UDP-glucuronosyltransferase); A0A482XBF2 (Uncharacterized protein); A0A482XC17 (UDPGT domain-containing protein); A0A482XJX4 (Uncharacterized protein); A0A482XPR9 (UDP-glucuronosyltransferase); A0A482XQT8 (Uncharacterized protein); A0A482XRQ3 (Sulfotransfer_1 domain-containing protein) -> UDP-glucuronosyl/UDP-glucosyltransferase, and Sulfation
A0A482WTH7 (Uncharacterized protein); A0A482WYI3 (Uncharacterized protein); A0A482X0D4 (Sulfotransfer_1 domain-containing protein); A0A482X3M6 (Uncharacterized protein); A0A482X8M9 (Uncharacterized protein); A0A482XAE0 (Sulfotransfer_1 domain-containing protein); A0A482XC17 (UDPGT domain-containing protein); A0A482XJX4 (Uncharacterized protein); A0A482XPR9 (UDP-glucuronosyltransferase); A0A482XQT8 (Uncharacterized protein); A0A482XRQ3 (Sulfotransfer_1 domain-containing protein) -> Cellular glucuronidation, and Sulfation
A0A482WTH7 (Uncharacterized protein); A0A482WYI3 (Uncharacterized protein); A0A482X3M6 (Uncharacterized protein); A0A482XAE0 (Sulfotransfer_1 domain-containing protein); A0A482XC17 (UDPGT domain-containing protein); A0A482XPR9 (UDP-glucuronosyltransferase) -> UDP-glucuronosyl/UDP-glucosyltransferase
A0A482X0D4 (Sulfotransfer_1 domain-containing protein); A0A482X8M9 (Uncharacterized protein); A0A482XJX4 (Uncharacterized protein); A0A482XQT8 (Uncharacterized protein); A0A482XRQ3 (Sulfotransfer_1 domain-containing protein) -> Sulfation, and UDP-glucoronosyl and UDP-glucosyl transferase
A0A482WJ92 (Uncharacterized protein); A0A482WZ29 (Sulfotransfer_1 domain-containing protein); A0A482X1B4 (Uncharacterized protein); A0A482XLU2 (Uncharacterized protein); A0A482XW71 (Uncharacterized protein) -> Ninjurin, and Sulfation
A0A482WDX2 (MARVEL domain-containing protein); A0A482WHU9 (WAP domain-containing protein); A0A482WHX7 (Uncharacterized protein); A0A482WI69 (Uncharacterized protein); A0A482WI93 (Uncharacterized protein); A0A482WJF2 (Dipeptidase); A0A482WJU0 (Uncharacterized protein); A0A482WLU7 (Uncharacterized protein); A0A482WN66 (Uncharacterized protein); A0A482WP24 (Uncharacterized protein); A0A482WPR7 (Uncharacterized protein); A0A482WTH4 (MARVEL domain-containing protein); A0A482WUY2 (Uncharacterized protein); A0A482WYG5 (SCHIP-1 domain-containing protein); A0A482WYW2 (Uncharacterized protein); A0A482X571 (Uncharacterized protein); A0A482X5R5 (Uncharacterized protein); A0A482X6C3 (GpcrRhopsn4 domain-containing protein); A0A482X6Y3 (DUF3730 domain-containing protein); A0A482XBM0 (Uncharacterized protein); A0A482XCC1 (Uncharacterized protein); A0A482XCG0 (Uncharacterized protein); A0A482XHS1 (Uncharacterized protein); A0A482XHY8 (TGFb_propeptide domain-containing protein); A0A482XI45 (Clathrin_bdg domain-containing protein); A0A482XIZ2 (RING-type domain-containing protein); A0A482XKB1 (Uncharacterized protein); A0A482XKC9 (TPR_REGION domain-containing protein); A0A482XNB8 (Dipeptidase); A0A482XND4 (TsaA-like domain-containing protein); A0A482XNE2 (TsaA-like domain-containing protein); A0A482XPF3 (Uncharacterized protein); A0A482XQB4 (Uncharacterized protein); A0A482XRB0 (Uncharacterized protein); A0A482XRW1 (AIRC domain-containing protein); A0A482XS51 (Protein tweety homolog) -> Mostly uncharacterized, incl. Laa1/Sip1/HEATR5, and YaeB-like
A0A482WHU9 (WAP domain-containing protein); A0A482WHX7 (Uncharacterized protein); A0A482WI69 (Uncharacterized protein); A0A482WI93 (Uncharacterized protein); A0A482WJF2 (Dipeptidase); A0A482WJU0 (Uncharacterized protein); A0A482WLU7 (Uncharacterized protein); A0A482WN66 (Uncharacterized protein); A0A482WP24 (Uncharacterized protein); A0A482WPR7 (Uncharacterized protein); A0A482WUY2 (Uncharacterized protein); A0A482X571 (Uncharacterized protein); A0A482X6C3 (GpcrRhopsn4 domain-containing protein); A0A482XBM0 (Uncharacterized protein); A0A482XCC1 (Uncharacterized protein); A0A482XHS1 (Uncharacterized protein); A0A482XI45 (Clathrin_bdg domain-containing protein); A0A482XIZ2 (RING-type domain-containing protein); A0A482XKB1 (Uncharacterized protein); A0A482XKC9 (TPR_REGION domain-containing protein); A0A482XNB8 (Dipeptidase); A0A482XND4 (TsaA-like domain-containing protein); A0A482XNE2 (TsaA-like domain-containing protein); A0A482XPF3 (Uncharacterized protein); A0A482XQB4 (Uncharacterized protein); A0A482XS51 (Protein tweety homolog) -> Mixed, incl. Laa1/Sip1/HEATR5, and YaeB-like
A0A482WHX7 (Uncharacterized protein); A0A482WI69 (Uncharacterized protein); A0A482WI93 (Uncharacterized protein); A0A482WJF2 (Dipeptidase); A0A482WJU0 (Uncharacterized protein); A0A482WLU7 (Uncharacterized protein); A0A482WP24 (Uncharacterized protein); A0A482WPR7 (Uncharacterized protein); A0A482WUY2 (Uncharacterized protein); A0A482X6C3 (GpcrRhopsn4 domain-containing protein); A0A482XCC1 (Uncharacterized protein); A0A482XI45 (Clathrin_bdg domain-containing protein); A0A482XIZ2 (RING-type domain-containing protein); A0A482XKB1 (Uncharacterized protein); A0A482XKC9 (TPR_REGION domain-containing protein); A0A482XNB8 (Dipeptidase); A0A482XND4 (TsaA-like domain-containing protein); A0A482XNE2 (TsaA-like domain-containing protein); A0A482XPF3 (Uncharacterized protein); A0A482XQB4 (Uncharacterized protein) -> Mixed, incl. Laa1/Sip1/HEATR5, and YaeB-like
A0A482WHX7 (Uncharacterized protein); A0A482WI69 (Uncharacterized protein); A0A482WI93 (Uncharacterized protein); A0A482WP24 (Uncharacterized protein); A0A482WPR7 (Uncharacterized protein); A0A482XCC1 (Uncharacterized protein); A0A482XKB1 (Uncharacterized protein); A0A482XKC9 (TPR_REGION domain-containing protein); A0A482XND4 (TsaA-like domain-containing protein); A0A482XNE2 (TsaA-like domain-containing protein); A0A482XQB4 (Uncharacterized protein) -> Laa1/Sip1/HEATR5, and YaeB-like
A0A482WP24 (Uncharacterized protein); A0A482WPR7 (Uncharacterized protein); A0A482XKB1 (Uncharacterized protein); A0A482XKC9 (TPR_REGION domain-containing protein); A0A482XQB4 (Uncharacterized protein) -> Laa1/Sip1/HEATR5
A0A482WJF2 (Dipeptidase); A0A482WJU0 (Uncharacterized protein); A0A482WLU7 (Uncharacterized protein); A0A482WUY2 (Uncharacterized protein); A0A482X6C3 (GpcrRhopsn4 domain-containing protein); A0A482XIZ2 (RING-type domain-containing protein) -> Mixed, incl. Metallodipeptidase activity, and Intimal thickness related receptor, IRP
A0A482WHU9 (WAP domain-containing protein); A0A482WN66 (Uncharacterized protein); A0A482X571 (Uncharacterized protein); A0A482XHS1 (Uncharacterized protein); A0A482XS51 (Protein tweety homolog) -> Mixed, incl. Acetylcholine receptor binding, and Negative regulation of wound healing
A0A482WDX2 (MARVEL domain-containing protein); A0A482WTH4 (MARVEL domain-containing protein); A0A482WYG5 (SCHIP-1 domain-containing protein); A0A482WYW2 (Uncharacterized protein); A0A482X5R5 (Uncharacterized protein); A0A482X6Y3 (DUF3730 domain-containing protein); A0A482XCG0 (Uncharacterized protein); A0A482XHY8 (TGFb_propeptide domain-containing protein); A0A482XRB0 (Uncharacterized protein); A0A482XRW1 (AIRC domain-containing protein) -> Mixed, incl. Marvel domain, and Tricellular tight junction assembly
A0A482WDX2 (MARVEL domain-containing protein); A0A482WTH4 (MARVEL domain-containing protein); A0A482WYW2 (Uncharacterized protein); A0A482X5R5 (Uncharacterized protein); A0A482XRW1 (AIRC domain-containing protein) -> Marvel domain, and Tricellular tight junction assembly
A0A482WEF8 (Uncharacterized protein); A0A482WF73 (Uncharacterized protein); A0A482WF93 (CSRNP_N domain-containing protein); A0A482WNY5 (G_PROTEIN_RECEP_F1_2 domain-containing protein); A0A482WPG8 (BSD domain-containing protein); A0A482WPX0 (G_PROTEIN_RECEP_F1_2 domain-containing protein); A0A482WT93 (G_PROTEIN_RECEP_F1_2 domain-containing protein); A0A482WTG3 (Uncharacterized protein); A0A482WTQ4 (G_PROTEIN_RECEP_F1_2 domain-containing protein); A0A482WTZ8 (G_PROTEIN_RECEP_F1_2 domain-containing protein); A0A482X033 (G_PROTEIN_RECEP_F1_2 domain-containing protein); A0A482X0P9 (G_PROTEIN_RECEP_F1_2 domain-containing protein); A0A482X227 (XendoU domain-containing protein); A0A482X2M8 (Uncharacterized protein); A0A482X489 (G_PROTEIN_RECEP_F1_2 domain-containing protein); A0A482X5T8 (RHD domain-containing protein); A0A482X6I8 (Uncharacterized protein); A0A482X752 (Uncharacterized protein); A0A482X8G0 (Uncharacterized protein); A0A482X905 (Uncharacterized protein); A0A482XAR0 (Uncharacterized protein); A0A482XG51 (Uncharacterized protein); A0A482XH18 (Uncharacterized protein); A0A482XKX0 (Uncharacterized protein); A0A482XMF6 (HTH_48 domain-containing protein); A0A482XN37 (XendoU domain-containing protein); A0A482XN39 (Uncharacterized protein); A0A482XNV0 (G_PROTEIN_RECEP_F1_2 domain-containing protein); A0A482XPL5 (XendoU domain-containing protein) -> Mixed, incl. Neurokinin receptor, and Endoribonuclease XendoU
A0A482WF73 (Uncharacterized protein); A0A482WF93 (CSRNP_N domain-containing protein); A0A482WNY5 (G_PROTEIN_RECEP_F1_2 domain-containing protein); A0A482WPX0 (G_PROTEIN_RECEP_F1_2 domain-containing protein); A0A482WT93 (G_PROTEIN_RECEP_F1_2 domain-containing protein); A0A482WTG3 (Uncharacterized protein); A0A482WTQ4 (G_PROTEIN_RECEP_F1_2 domain-containing protein); A0A482WTZ8 (G_PROTEIN_RECEP_F1_2 domain-containing protein); A0A482X033 (G_PROTEIN_RECEP_F1_2 domain-containing protein); A0A482X0P9 (G_PROTEIN_RECEP_F1_2 domain-containing protein); A0A482X2M8 (Uncharacterized protein); A0A482X489 (G_PROTEIN_RECEP_F1_2 domain-containing protein); A0A482X5T8 (RHD domain-containing protein); A0A482X752 (Uncharacterized protein); A0A482X8G0 (Uncharacterized protein); A0A482X905 (Uncharacterized protein); A0A482XAR0 (Uncharacterized protein); A0A482XG51 (Uncharacterized protein); A0A482XH18 (Uncharacterized protein); A0A482XKX0 (Uncharacterized protein); A0A482XMF6 (HTH_48 domain-containing protein); A0A482XN39 (Uncharacterized protein); A0A482XNV0 (G_PROTEIN_RECEP_F1_2 domain-containing protein) -> Mixed, incl. Neurokinin receptor, and Bombesin receptor-like
A0A482WNY5 (G_PROTEIN_RECEP_F1_2 domain-containing protein); A0A482WPX0 (G_PROTEIN_RECEP_F1_2 domain-containing protein); A0A482WT93 (G_PROTEIN_RECEP_F1_2 domain-containing protein); A0A482WTG3 (Uncharacterized protein); A0A482X033 (G_PROTEIN_RECEP_F1_2 domain-containing protein); A0A482X0P9 (G_PROTEIN_RECEP_F1_2 domain-containing protein); A0A482X2M8 (Uncharacterized protein); A0A482X489 (G_PROTEIN_RECEP_F1_2 domain-containing protein); A0A482X752 (Uncharacterized protein); A0A482X905 (Uncharacterized protein); A0A482XAR0 (Uncharacterized protein); A0A482XG51 (Uncharacterized protein); A0A482XH18 (Uncharacterized protein); A0A482XMF6 (HTH_48 domain-containing protein); A0A482XNV0 (G_PROTEIN_RECEP_F1_2 domain-containing protein) -> Mixed, incl. Neurokinin receptor, and Transmembrane protein 127
A0A482WNY5 (G_PROTEIN_RECEP_F1_2 domain-containing protein); A0A482WPX0 (G_PROTEIN_RECEP_F1_2 domain-containing protein); A0A482WT93 (G_PROTEIN_RECEP_F1_2 domain-containing protein); A0A482WTG3 (Uncharacterized protein); A0A482X033 (G_PROTEIN_RECEP_F1_2 domain-containing protein); A0A482X0P9 (G_PROTEIN_RECEP_F1_2 domain-containing protein); A0A482X752 (Uncharacterized protein); A0A482XG51 (Uncharacterized protein); A0A482XMF6 (HTH_48 domain-containing protein); A0A482XNV0 (G_PROTEIN_RECEP_F1_2 domain-containing protein) -> Neurokinin receptor, and Respiratory chain complex II assembly
A0A482WPX0 (G_PROTEIN_RECEP_F1_2 domain-containing protein); A0A482WTG3 (Uncharacterized protein); A0A482X033 (G_PROTEIN_RECEP_F1_2 domain-containing protein); A0A482X752 (Uncharacterized protein); A0A482XG51 (Uncharacterized protein) -> Respiratory chain complex II assembly, and Leucokinin receptor activity
A0A482WF93 (CSRNP_N domain-containing protein); A0A482WTQ4 (G_PROTEIN_RECEP_F1_2 domain-containing protein); A0A482WTZ8 (G_PROTEIN_RECEP_F1_2 domain-containing protein); A0A482X5T8 (RHD domain-containing protein); A0A482X8G0 (Uncharacterized protein); A0A482XKX0 (Uncharacterized protein); A0A482XN39 (Uncharacterized protein) -> Mixed, incl. Bombesin receptor-like, and Nuclear factor of activated T cells (NFAT)
A0A482WEF8 (Uncharacterized protein); A0A482WPG8 (BSD domain-containing protein); A0A482X227 (XendoU domain-containing protein); A0A482X6I8 (Uncharacterized protein); A0A482XN37 (XendoU domain-containing protein); A0A482XPL5 (XendoU domain-containing protein) -> Endoribonuclease XendoU, and 5 nucleotidase family
A0A482WVC7 (Uncharacterized protein); A0A482WXN5 (Uncharacterized protein); A0A482WYG3 (Uncharacterized protein); A0A482XG79 (Poly [ADP-ribose] polymerase); A0A482XSV4 (PDCD2_C domain-containing protein) -> Zinc-finger of a C2HC-type, and Programmed cell death protein 2, C-terminal
A0A482X056 (Headcase domain-containing protein); A0A482X8T4 (Fatty acyl-CoA reductase); A0A482XG98 (Chitin-binding type-2 domain-containing protein); A0A482XJ72 (Uncharacterized protein); A0A482XJC2 (Uncharacterized protein) -> Unkempt, zinc finger domain 1, and Chitin binding Peritrophin-A domain
A0A482WEG8 (Uncharacterized protein); A0A482WF04 (Uncharacterized protein); A0A482WF58 (Uncharacterized protein); A0A482WGM4 (Uncharacterized protein); A0A482WH71 (DUF4205 domain-containing protein); A0A482WHC9 (Uncharacterized protein); A0A482WJA6 (Uncharacterized protein); A0A482WK29 (Uncharacterized protein); A0A482WP56 (Uncharacterized protein); A0A482WPT0 (Uncharacterized protein); A0A482WQD4 (Protein kinase domain-containing protein); A0A482WUK1 (Uncharacterized protein); A0A482WVB4 (Uncharacterized protein); A0A482WXI3 (DUF727 domain-containing protein); A0A482WYG9 (Uncharacterized protein); A0A482WZB8 (Uncharacterized protein); A0A482WZP5 (Uncharacterized protein); A0A482X0P6 (Uncharacterized protein); A0A482X1K9 (DUF4205 domain-containing protein); A0A482X256 (Uncharacterized protein); A0A482X2H7 (Uncharacterized protein); A0A482X382 (Uncharacterized protein); A0A482X4D9 (Uncharacterized protein); A0A482X846 (Uncharacterized protein); A0A482X8L1 (DUF4205 domain-containing protein); A0A482XEQ3 (Uncharacterized protein); A0A482XGQ5 (Uncharacterized protein); A0A482XGY9 (Uncharacterized protein); A0A482XHX0 (Uncharacterized protein); A0A482XHZ8 (Uncharacterized protein); A0A482XJ19 (Uncharacterized protein); A0A482XJS6 (DUF4205 domain-containing protein); A0A482XRD2 (Uncharacterized protein); A0A482XRE6 (Uncharacterized protein); A0A482XRP9 (Uncharacterized protein); A0A482XTA3 (Uncharacterized protein); A0A482XWB8 (Uncharacterized protein) -> Epithelial sodium channel, and Deubiquitinating enzyme MINDY-3/4
A0A482WEG8 (Uncharacterized protein); A0A482WF58 (Uncharacterized protein); A0A482WGM4 (Uncharacterized protein); A0A482WHC9 (Uncharacterized protein); A0A482WJA6 (Uncharacterized protein); A0A482WK29 (Uncharacterized protein); A0A482WP56 (Uncharacterized protein); A0A482WPT0 (Uncharacterized protein); A0A482WQD4 (Protein kinase domain-containing protein); A0A482WUK1 (Uncharacterized protein); A0A482WZP5 (Uncharacterized protein); A0A482X0P6 (Uncharacterized protein); A0A482X256 (Uncharacterized protein); A0A482X2H7 (Uncharacterized protein); A0A482X4D9 (Uncharacterized protein); A0A482XEQ3 (Uncharacterized protein); A0A482XGQ5 (Uncharacterized protein); A0A482XGY9 (Uncharacterized protein); A0A482XHX0 (Uncharacterized protein); A0A482XHZ8 (Uncharacterized protein); A0A482XJ19 (Uncharacterized protein); A0A482XRD2 (Uncharacterized protein); A0A482XRE6 (Uncharacterized protein); A0A482XRP9 (Uncharacterized protein) -> Epithelial sodium channel
A0A482WF58 (Uncharacterized protein); A0A482WGM4 (Uncharacterized protein); A0A482WJA6 (Uncharacterized protein); A0A482WK29 (Uncharacterized protein); A0A482WPT0 (Uncharacterized protein); A0A482WQD4 (Protein kinase domain-containing protein); A0A482WUK1 (Uncharacterized protein); A0A482WZP5 (Uncharacterized protein); A0A482X0P6 (Uncharacterized protein); A0A482X256 (Uncharacterized protein); A0A482X2H7 (Uncharacterized protein); A0A482X4D9 (Uncharacterized protein); A0A482XEQ3 (Uncharacterized protein); A0A482XGQ5 (Uncharacterized protein); A0A482XHX0 (Uncharacterized protein); A0A482XHZ8 (Uncharacterized protein); A0A482XJ19 (Uncharacterized protein); A0A482XRE6 (Uncharacterized protein); A0A482XRP9 (Uncharacterized protein) -> Epithelial sodium channel
A0A482WF58 (Uncharacterized protein); A0A482WK29 (Uncharacterized protein); A0A482WPT0 (Uncharacterized protein); A0A482WQD4 (Protein kinase domain-containing protein); A0A482WUK1 (Uncharacterized protein); A0A482WZP5 (Uncharacterized protein); A0A482X256 (Uncharacterized protein); A0A482X2H7 (Uncharacterized protein); A0A482XGQ5 (Uncharacterized protein); A0A482XHX0 (Uncharacterized protein); A0A482XHZ8 (Uncharacterized protein); A0A482XJ19 (Uncharacterized protein); A0A482XRE6 (Uncharacterized protein); A0A482XRP9 (Uncharacterized protein) -> Ligand-gated sodium channel activity, and Glucocorticoid-induced transcript 1/FAM117
A0A482WQD4 (Protein kinase domain-containing protein); A0A482X256 (Uncharacterized protein); A0A482XHZ8 (Uncharacterized protein); A0A482XJ19 (Uncharacterized protein); A0A482XRE6 (Uncharacterized protein) -> Mixed, incl. Glucocorticoid-induced transcript 1/FAM117, and Negative regulation of cell fate specification
A0A482WHU8 (BZIP domain-containing protein); A0A482WIZ6 (Mitogen-activated protein kinase); A0A482WKM6 (Striatin domain-containing protein); A0A482WKQ1 (Protein kinase domain-containing protein); A0A482WLN1 (Uncharacterized protein); A0A482WLN2 (Uncharacterized protein); A0A482WSE6 (Protein kinase domain-containing protein); A0A482WWI7 (Protein kinase domain-containing protein); A0A482WYH9 (Uncharacterized protein); A0A482X169 (Uncharacterized protein); A0A482X2L7 (Uncharacterized protein); A0A482X3F9 (Rhodanese domain-containing protein); A0A482X3U3 (Uncharacterized protein); A0A482XB91 (Uncharacterized protein); A0A482XC58 (BZIP domain-containing protein); A0A482XCN3 (Mitogen-activated protein kinase); A0A482XDQ7 (Uncharacterized protein); A0A482XH05 (PPM-type phosphatase domain-containing protein); A0A482XIS1 (ADF-H domain-containing protein); JNK2 (Mitogen-activated protein kinase); A0A482XJD6 (Mitogen-activated protein kinase); A0A482XKN6 (Uncharacterized protein); A0A482XLB3 (BZIP domain-containing protein); A0A482XMG5 (Protein kinase domain-containing protein); A0A482XPB4 (Uncharacterized protein); A0A482XRQ6 (Protein kinase domain-containing protein) -> Mixed, incl. Stress-activated MAPK cascade, and RHO GTPases Activate ROCKs
A0A482WF58 (Uncharacterized protein); A0A482WZP5 (Uncharacterized protein); A0A482X2H7 (Uncharacterized protein); A0A482XGQ5 (Uncharacterized protein); A0A482XHX0 (Uncharacterized protein); A0A482XRP9 (Uncharacterized protein) -> Sensory perception of salty taste, and Ligand-gated sodium channel activity
A0A482WHU8 (BZIP domain-containing protein); A0A482WIZ6 (Mitogen-activated protein kinase); A0A482WKM6 (Striatin domain-containing protein); A0A482WKQ1 (Protein kinase domain-containing protein); A0A482WLN1 (Uncharacterized protein); A0A482WLN2 (Uncharacterized protein); A0A482WSE6 (Protein kinase domain-containing protein); A0A482WWI7 (Protein kinase domain-containing protein); A0A482X169 (Uncharacterized protein); A0A482X2L7 (Uncharacterized protein); A0A482X3F9 (Rhodanese domain-containing protein); A0A482X3U3 (Uncharacterized protein); A0A482XC58 (BZIP domain-containing protein); A0A482XCN3 (Mitogen-activated protein kinase); A0A482XH05 (PPM-type phosphatase domain-containing protein); JNK2 (Mitogen-activated protein kinase); A0A482XJD6 (Mitogen-activated protein kinase); A0A482XLB3 (BZIP domain-containing protein); A0A482XMG5 (Protein kinase domain-containing protein); A0A482XPB4 (Uncharacterized protein); A0A482XRQ6 (Protein kinase domain-containing protein) -> Stress-activated MAPK cascade, and RH2 domain
